# RNA processing > RNA surveillance > exosome complex > associated co-factor activities > regulatory cofactor (RST1)

Organism: Oryza alta
Source: MapMan bin assignment (PLAZA 5.0)

Genes assigned to this bin (2):
- GWHGAZTO053420
- GWHGAZTO041044

Identifier: 16.4.1.2.7
Parent bin: RNA processing > RNA surveillance > exosome complex > associated co-factor activities
